UDP-N-acetyl-alpha-D-glucosamine biosynthesis in Steinernema glaseri

Class: Nucleotide-sugar biosynthesis. Proteins placed by automatic annotation (unreviewed entries).

Sub-pathway: N-acetyl-alpha-D-glucosamine 1-phosphate from alpha-D-glucosamine 6-phosphate (route I)
Step 1 of 2: glucosamine-phosphate N-acetyltransferase (EC 2.3.1.4). Genes: A0A1I7ZBG0, A0A1I8A3X9
  D-glucosamine 6-phosphate + acetyl-CoA = N-acetyl-D-glucosamine 6-phosphate + CoA + H(+) [RHEA:10292]
Step 2 of 2: phosphoacetylglucosamine mutase (EC 5.4.2.3). Genes: A0A1I8AEY1, A0A1I8AFN6, A0A1I8AGH9
  N-acetyl-alpha-D-glucosamine 1-phosphate = N-acetyl-D-glucosamine 6-phosphate [RHEA:23804]

Sub-pathway: alpha-D-glucosamine 6-phosphate from D-fructose 6-phosphate
Step 1 of 1: glutamine--fructose-6-phosphate transaminase (isomerizing) (EC 2.6.1.16). Genes: A0A1I8AND1
  D-fructose 6-phosphate + L-glutamine = D-glucosamine 6-phosphate + L-glutamate [RHEA:13237]
